Pathway: RNA degradation - Candidatus Methanogranum gryphiswaldense
KEGG pathway meuz03018
Organism: Candidatus Methanogranum gryphiswaldense (Prokaryotes > Archaea > Thermoplasmatota > Methanogranum)
Projected from a reference pathway through KEGG orthologs, so not all of it need apply to this organism.
Class: Genetic Information Processing > Folding, sorting and degradation

The correct processing, quality control and turnover of cellular RNA molecules are critical to many aspects in the expression of genetic information. In eukaryotes, two major pathways of mRNA decay exist and both pathways are initiated by poly(A) shortening of the mRNA. In the 5' to 3' pathway, this is followed by decapping which then permits the 5' to 3' exonucleolytic degradation of transcripts. In the 3' to 5' pathway, the exosome, a large multisubunit complex, plays a key role. The exosome exists in archaeal cells, too. In bacteria, endoribonuclease E, a key enzyme involved in RNA decay and processing, organizes a protein complex called degradosome. RNase E or R interacts with the phosphate-dependent exoribonuclease polynucleotide phosphorylase, DEAD-box helicases, and additional factors in the RNA-degrading complex.

## Genes
KRP56_00965: exosome complex RNA-binding protein Csl4 [K07573]
KRP56_01565: exosome complex protein Rrp4 [K03679]
KRP56_01555: exosome complex protein Rrp42 [K12589]
KRP56_01560: exosome complex exonuclease Rrp41 [K11600]
eno (KRP56_05780): phosphopyruvate hydratase [K01689; EC 4.2.1.11]
KRP56_02880: DEAD/DEAH box helicase [K05592; EC 5.6.2.7]
KRP56_05315: DEAD/DEAH box helicase [K05592; EC 5.6.2.7]
KRP56_03105: Hsp70 family protein [K04043]
KRP56_03125: Hsp70 family protein [K04043]
dnaK (KRP56_07585): molecular chaperone DnaK [K04043]
KRP56_03615: TCP-1/cpn60 chaperonin family protein [K04077; EC 5.6.1.7]
KRP56_07595: TCP-1/cpn60 chaperonin family protein [K04077; EC 5.6.1.7]
ppk1 (KRP56_03585): polyphosphate kinase 1 [K00937; EC 2.7.4.1]
